# Efferocytosis - Brevundimonas intermedia
KEGG pathway bir04148
Organism: Brevundimonas intermedia (Prokaryotes > Bacteria > Alphaproteobacteria > Brevundimonas)
Derived from the reference map by orthology, which does not show that the pathway is active here.
Only part of this genome's gene assignments is listed here.
Class: Cellular Processes > Transport and catabolism

Genes
  petA (ACETKC_11055): ubiquinol-cytochrome c reductase iron-sulfur subunit [K00411; EC 7.1.1.8]
